Organism: Vigna radiata
Source: PlantRegMap
Method: promoter scan with the factor's binding motif, no further support

Genes with the motif in their promoter (582):
Vradi0007s00150, Vradi0007s00830, Vradi0007s01110, Vradi0007s01610, Vradi0007s01940, Vradi0007s01960, Vradi0007s01970, Vradi0007s02130, Vradi0007s02310, Vradi0007s02530, Vradi0023s00120, Vradi0023s00440, Vradi0023s00890, Vradi0023s00930, Vradi0043s00040, Vradi0043s00200, Vradi0043s00260, Vradi0043s00450, Vradi0043s00840, Vradi0048s00270, Vradi0048s00400, Vradi0051s00130, Vradi0051s00550, Vradi0070s00270, Vradi0070s00290,
Vradi0073s00180, Vradi0083s00170, Vradi0086s00410, Vradi0100s00160, Vradi0100s00540, Vradi0111s00070, Vradi0111s00340, Vradi0122s00250, Vradi0122s00380, Vradi0129s00010, Vradi0129s00190, Vradi0133s00200, Vradi0133s00390, Vradi0137s00040, Vradi0137s00050, Vradi0146s00010, Vradi0146s00090, Vradi0146s00120, Vradi0149s00020, Vradi0149s00120, Vradi0153s00510, Vradi0158s00060, Vradi0158s00250, Vradi0160s00170, Vradi0160s00290,
Vradi0160s00300, Vradi0160s00340, Vradi0161s00190, Vradi0161s00350, Vradi0169s00020, Vradi0169s00050, Vradi0171s00070, Vradi0171s00100, Vradi0171s00300, Vradi0179s00180, Vradi0179s00240, Vradi0180s00150, Vradi0183s00200, Vradi0183s00220, Vradi0184s00070, Vradi0184s00350, Vradi0189s00020, Vradi0194s00040, Vradi0198s00110, Vradi0198s00130, Vradi01g02370, Vradi01g02810, Vradi01g03680, Vradi01g05770, Vradi01g06060,
Vradi01g06220, Vradi01g06970, Vradi01g07430, Vradi01g08990, Vradi01g09130, Vradi01g09480, Vradi01g09920, Vradi01g10450, Vradi01g10530, Vradi01g11140, Vradi01g11330, Vradi01g11830, Vradi01g11960, Vradi01g12340, Vradi01g12360, Vradi01g13350, Vradi01g13430, Vradi01g14080, Vradi01g14220, Vradi01g14240, Vradi01g14410, Vradi01g14580, Vradi01g14590, Vradi0208s00030, Vradi0209s00010,
Vradi0209s00140, Vradi0213s00010, Vradi0213s00030, Vradi0214s00080, Vradi0215s00390, Vradi0221s00060, Vradi0222s00150, Vradi0227s00070, Vradi0236s00030, Vradi0238s00050, Vradi0247s00040, Vradi0250s00090, Vradi0268s00130, Vradi0270s00030, Vradi0270s00070, Vradi0270s00080, Vradi0270s00090, Vradi0273s00220, Vradi0279s00060, Vradi0281s00100, Vradi0283s00110, Vradi0284s00030, Vradi0293s00090, Vradi0294s00150, Vradi02g00040,
Vradi02g00480, Vradi02g01750, Vradi02g02520, Vradi02g02580, Vradi02g02590, Vradi02g02670, Vradi02g04330, Vradi02g04380, Vradi02g04470, Vradi02g05280, Vradi02g05480, Vradi02g05770, Vradi02g05880, Vradi02g05940, Vradi02g06680, Vradi02g07080, Vradi02g07140, Vradi02g07270, Vradi02g07300, Vradi02g07470, Vradi02g07690, Vradi02g08540, Vradi02g08720, Vradi02g08770, Vradi02g09130,
Vradi02g09160, Vradi02g09170, Vradi02g09860, Vradi02g10180, Vradi02g10380, Vradi02g10480, Vradi02g10620, Vradi02g10670, Vradi02g10700, Vradi02g11160, Vradi02g11290, Vradi02g11340, Vradi02g11450, Vradi02g11590, Vradi02g12890, Vradi02g12900, Vradi02g13080, Vradi02g13280, Vradi02g13980, Vradi02g14060, Vradi0303s00130, Vradi0304s00050, Vradi0305s00020, Vradi0308s00050, Vradi0327s00040,
Vradi0329s00020, Vradi0347s00100, Vradi0349s00120, Vradi0359s00040, Vradi0363s00070, Vradi0371s00030, Vradi0373s00100, Vradi0380s00120, Vradi0384s00020, Vradi0390s00040, Vradi03g00530, Vradi03g00630, Vradi03g01070, Vradi03g01940, Vradi03g02470, Vradi03g02850, Vradi03g02960, Vradi03g03040, Vradi03g04160, Vradi03g04330, Vradi03g04760, Vradi03g04770, Vradi03g05860, Vradi03g05890, Vradi03g06370,
Vradi03g07110, Vradi03g07720, Vradi03g07740, Vradi03g08350, Vradi03g09110, Vradi03g09260, Vradi03g09650, Vradi03g10270, Vradi03g10290, Vradi0403s00050, Vradi0403s00070, Vradi0415s00030, Vradi0422s00010, Vradi0450s00040, Vradi04g00090, Vradi04g00450, Vradi04g00590, Vradi04g00870, Vradi04g00910, Vradi04g01980, Vradi04g02210, Vradi04g02280, Vradi04g03310, Vradi04g03930, Vradi04g04330,
Vradi04g05370, Vradi04g05860, Vradi04g05910, Vradi04g06540, Vradi04g07510, Vradi04g07650, Vradi04g08050, Vradi04g08230, Vradi04g08960, Vradi04g09350, Vradi04g09480, Vradi04g09500, Vradi04g09640, Vradi04g09780, Vradi04g10020, Vradi04g10350, Vradi04g10590, Vradi04g11160, Vradi0534s00020, Vradi05g00630, Vradi05g01070, Vradi05g01150, Vradi05g01290, Vradi05g01410, Vradi05g01900,
Vradi05g01960, Vradi05g02410, Vradi05g02580, Vradi05g02590, Vradi05g02760, Vradi05g03050, Vradi05g03390, Vradi05g03960, Vradi05g04140, Vradi05g04540, Vradi05g04720, Vradi05g04760, Vradi05g05770, Vradi05g05810, Vradi05g06330, Vradi05g06340, Vradi05g06450, Vradi05g06580, Vradi05g06830, Vradi05g07450, Vradi05g08360, Vradi05g08410, Vradi05g08760, Vradi05g09520, Vradi05g09590,
Vradi05g10150, Vradi05g10850, Vradi05g11180, Vradi05g11830, Vradi05g12390, Vradi05g12600, Vradi05g12930, Vradi05g12960, Vradi05g13580, Vradi05g13780, Vradi05g15720, Vradi05g16270, Vradi05g16570, Vradi05g17180, Vradi05g17340, Vradi05g17380, Vradi05g18410, Vradi05g18500, Vradi05g19640, Vradi05g20070, Vradi05g20190, Vradi05g20230, Vradi05g20530, Vradi05g20540, Vradi05g20780,
Vradi05g21170, Vradi05g22170, Vradi05g23200, Vradi05g23410, Vradi05g23570, Vradi0649s00010, Vradi06g00840, Vradi06g02500, Vradi06g02510, Vradi06g02790, Vradi06g03540, Vradi06g04020, Vradi06g04470, Vradi06g04620, Vradi06g04630, Vradi06g05670, Vradi06g05710, Vradi06g05840, Vradi06g05890, Vradi06g05920, Vradi06g06120, Vradi06g07370, Vradi06g07380, Vradi06g07450, Vradi06g07950,
Vradi06g08560, Vradi06g08600, Vradi06g10280, Vradi06g10310, Vradi06g10360, Vradi06g10600, Vradi06g11110, Vradi06g11180, Vradi06g11370, Vradi06g11780, Vradi06g12010, Vradi06g12800, Vradi06g13250, Vradi06g13450, Vradi06g13480, Vradi06g13570, Vradi06g14370, Vradi06g14650, Vradi06g15150, Vradi06g15850, Vradi06g15890, Vradi06g16650, Vradi0781s00010, Vradi07g00070, Vradi07g00200,
Vradi07g00530, Vradi07g00700, Vradi07g01000, Vradi07g01470, Vradi07g03100, Vradi07g03180, Vradi07g03430, Vradi07g03860, Vradi07g04350, Vradi07g04850, Vradi07g05020, Vradi07g05110, Vradi07g05220, Vradi07g05230, Vradi07g05690, Vradi07g05850, Vradi07g05990, Vradi07g06120, Vradi07g06150, Vradi07g06460, Vradi07g06590, Vradi07g06760, Vradi07g08040, Vradi07g08150, Vradi07g08520,
Vradi07g08710, Vradi07g08930, Vradi07g09410, Vradi07g09430, Vradi07g09770, Vradi07g09790, Vradi07g09810, Vradi07g09990, Vradi07g10680, Vradi07g12020, Vradi07g13690, Vradi07g13810, Vradi07g14170, Vradi07g14580, Vradi07g14920, Vradi07g15920, Vradi07g17160, Vradi07g18370, Vradi07g18480, Vradi07g18630, Vradi07g19480, Vradi07g20080, Vradi07g20100, Vradi07g20630, Vradi07g20990,
Vradi07g21020, Vradi07g21040, Vradi07g21240, Vradi07g21740, Vradi07g22900, Vradi07g23760, Vradi07g24240, Vradi07g24270, Vradi07g24370, Vradi07g24400, Vradi07g24530, Vradi07g25260, Vradi07g25270, Vradi07g26050, Vradi07g26330, Vradi07g26720, Vradi07g27010, Vradi07g27790, Vradi07g28080, Vradi07g28530, Vradi07g28820, Vradi07g28980, Vradi07g29070, Vradi07g29860, Vradi07g29900,
Vradi07g30900, Vradi07g30990, Vradi08g00100, Vradi08g00990, Vradi08g01040, Vradi08g01820, Vradi08g02090, Vradi08g02380, Vradi08g02390, Vradi08g02470, Vradi08g02560, Vradi08g03540, Vradi08g04240, Vradi08g04280, Vradi08g04450, Vradi08g04930, Vradi08g05240, Vradi08g06230, Vradi08g07580, Vradi08g07680, Vradi08g07690, Vradi08g07830, Vradi08g07940, Vradi08g08100, Vradi08g08140,
Vradi08g08190, Vradi08g08480, Vradi08g08500, Vradi08g08560, Vradi08g08760, Vradi08g08820, Vradi08g09050, Vradi08g09570, Vradi08g09710, Vradi08g10250, Vradi08g10260, Vradi08g10390, Vradi08g10560, Vradi08g10790, Vradi08g11100, Vradi08g11250, Vradi08g11440, Vradi08g11630, Vradi08g12530, Vradi08g13110, Vradi08g13550, Vradi08g13830, Vradi08g14020, Vradi08g14270, Vradi08g15010,
Vradi08g16150, Vradi08g16800, Vradi08g19020, Vradi08g19040, Vradi08g19300, Vradi08g19660, Vradi08g20130, Vradi08g20650, Vradi08g21760, Vradi08g22100, Vradi08g22730, Vradi08g22770, Vradi08g22810, Vradi08g23050, Vradi0968s00010, Vradi09g00320, Vradi09g00370, Vradi09g00800, Vradi09g01790, Vradi09g02980, Vradi09g03440, Vradi09g03480, Vradi09g03740, Vradi09g04850, Vradi09g06000,
Vradi09g06030, Vradi09g06400, Vradi09g07340, Vradi09g07470, Vradi09g07730, Vradi09g08380, Vradi09g08650, Vradi09g08690, Vradi09g09620, Vradi09g09680, Vradi09g09770, Vradi10g00130, Vradi10g01440, Vradi10g01670, Vradi10g02640, Vradi10g02740, Vradi10g03260, Vradi10g03270, Vradi10g03410, Vradi10g03840, Vradi10g03910, Vradi10g04470, Vradi10g04740, Vradi10g04770, Vradi10g05210,
Vradi10g05930, Vradi10g06330, Vradi10g06880, Vradi10g07080, Vradi10g07910, Vradi10g07980, Vradi10g08450, Vradi10g08690, Vradi10g08770, Vradi10g08790, Vradi10g08960, Vradi10g09700, Vradi10g09710, Vradi10g10080, Vradi10g11170, Vradi10g11190, Vradi10g11300, Vradi10g11420, Vradi10g11470, Vradi10g11740, Vradi10g12330, Vradi10g12570, Vradi10g12850, Vradi10g13240, Vradi1137s00010,
Vradi11g00050, Vradi11g01720, Vradi11g02040, Vradi11g02440, Vradi11g02680, Vradi11g02720, Vradi11g02730, Vradi11g03110, Vradi11g03150, Vradi11g03740, Vradi11g05220, Vradi11g05350, Vradi11g06400, Vradi11g07010, Vradi11g07450, Vradi11g07670, Vradi11g08130, Vradi11g08390, Vradi11g08480, Vradi11g09410, Vradi11g09720, Vradi11g09800, Vradi11g09980, Vradi11g10070, Vradi11g10420,
Vradi11g10660, Vradi11g10920, Vradi11g12780, Vradi11g12970, Vradi11g13140, Vradi11g13200, Vradi11g13290

Regulon: Vradi05g14940 targets
